Folate biosynthesis in Anaerostipes hadrus BPB5

Genome GCF_001998765.1 (Clostridia); 7 of 9 orthologous groups present.

- FolE, GTP cyclohydrolase I (COG0302; EC 3.5.4.16): DO83_RS01035 (WP_008393722.1, 195 aa)
  GTP + H2O = 7,8-dihydroneopterin 3'-triphosphate + formate + H(+)
- NIF3, GTP cyclohydrolase II (COG0327; EC 3.5.4.16): DO83_RS01160 (WP_077325228.1, 263 aa)
  GTP + H2O = 7,8-dihydroneopterin 3'-triphosphate + formate + H(+)
- FolB, Dihydroneopterin aldolase (COG1539; EC 4.1.2.25): DO83_RS13105 (WP_055072370.1, 273 aa)
  7,8-dihydroneopterin = 6-hydroxymethyl-7,8-dihydropterin + glycolaldehyde
- FolK, 7,8-dihydro-6-hydroxymethylpterin-pyrophosphokinase (COG0801; EC 2.7.6.3): DO83_RS13105 (WP_055072370.1, 273 aa)
  6-hydroxymethyl-7,8-dihydropterin + ATP = (7,8-dihydropterin-6-yl)methyl diphosphate + AMP + H(+)
- FolP, Dihydropteroate synthase (COG0294; EC 2.5.1.15): DO83_RS13100 (WP_055159533.1, 268 aa)
  (7,8-dihydropterin-6-yl)methyl diphosphate + 4-aminobenzoate = 7,8-dihydropteroate + diphosphate
- FolC, Folylpolyglutamate synthase/Dihydrofolate synthase (COG0285; EC 6.3.2.12;EC 6.3.2.17): DO83_RS10655 (WP_022091987.1, 421 aa), DO83_RS13090 (WP_077327123.1, 424 aa)
  7,8-dihydropteroate + L-glutamate + ATP = 7,8-dihydrofolate + ADP + phosphate + H(+); (6S)-5,6,7,8-tetrahydrofolyl-(gamma-L-Glu)(n) + L-glutamate + ATP = (6S)-5,6,7,8-tetrahydrofolyl-(gamma-L-Glu)(n+1) + ADP + phosphate + H(+)
- FolA, Dihydrofolate reductase (COG0262; EC 1.5.1.3): DO83_RS10060 (WP_008390643.1, 161 aa)
  (6S)-5,6,7,8-tetrahydrofolate + NADP(+) = 7,8-dihydrofolate + NADPH + H(+)
Not found in this genome: FolE2 (COG1469), PhoA (COG1785)
